Organism: Triticum aestivum
Source: MapMan bin assignment (PLAZA 5.0)

Dehydrogenase (3):
LOC123051674 LOC123127675 LOC123181604

Delta-1-pyrroline-5-carboxylate dehydrogenase (3):
LOC542890, LOC123064834, LOC123142317

MapMan bin: Amino acid metabolism > degradation > proline
Identifier: 4.2.3
Parent bin: Amino acid metabolism > degradation
Child terms with annotated genes: Amino acid metabolism > degradation > proline > proline dehydrogenase (3); Amino acid metabolism > degradation > proline > delta-1-pyrroline-5-carboxylate dehydrogenase (3)
